Pectin degradation in Corchorus olitorius

Class: Glycan metabolism. Proteins placed by automatic annotation (unreviewed entries).

Sub-pathway: 2-dehydro-3-deoxy-D-gluconate from pectin
Step 1 of 5: pectinesterase (EC 3.1.1.11). Genes: COLO4_37178 (A0A1R3G308), COLO4_34730 (A0A1R3GJU1), COLO4_34609 (A0A1R3GK85), COLO4_31739 (A0A1R3H3L4), COLO4_30870 (A0A1R3H6M7), COLO4_30864 (A0A1R3H6P8), COLO4_30869 (A0A1R3H6Z8), COLO4_26290 (A0A1R3HXM4), COLO4_25947 (A0A1R3HZE3), COLO4_23434 (A0A1R3IGP8), COLO4_23318 (A0A1R3IHB7), COLO4_23317 (A0A1R3IHD2), COLO4_23209 (A0A1R3IHR9), COLO4_23145 (A0A1R3II48), COLO4_21961 (A0A1R3IPT4), COLO4_21213 (A0A1R3IUV9), COLO4_21190 (A0A1R3IUZ1), COLO4_21191 (A0A1R3IUZ7), COLO4_21186 (A0A1R3IV08), COLO4_21192 (A0A1R3IV09), COLO4_21193 (A0A1R3IV15), COLO4_21185 (A0A1R3IV23), COLO4_19983 (A0A1R3J2F9), COLO4_16776 (A0A1R3JFN3), COLO4_16756 (A0A1R3JFU7), COLO4_15673 (A0A1R3JLR5), COLO4_14137 (A0A1R3JT61), COLO4_14138 (A0A1R3JT97), COLO4_14136 (A0A1R3JTG5), COLO4_13823 (A0A1R3JUM0), COLO4_13093 (A0A1R3JYG7), COLO4_12517 (A0A1R3K0I9), COLO4_12518 (A0A1R3K0L2), COLO4_12519 (A0A1R3K0L4), COLO4_10552 (A0A1R3K830), COLO4_10554 (A0A1R3K832), COLO4_10555 (A0A1R3K897), COLO4_10352 (A0A1R3K8W9), COLO4_10184 (A0A1R3K9R4), COLO4_09807 (A0A1R3KB14), COLO4_06877 (A0A1R3KLN0), COLO4_06719 (A0A1R3KME3), COLO4_05542 (A0A1R3KQJ6), COLO4_05543 (A0A1R3KQK5), COLO4_05423 (A0A1R3KQX5), COLO4_03461 (A0A1R3KYK6)
  [(1->4)-alpha-D-galacturonosyl methyl ester](n) + n H2O = [(1->4)-alpha-D-galacturonosyl](n) + n methanol + n H(+) [RHEA:22380]

Not placed at a step:
Other members. Genes: COLO4_37537 (A0A1R3G0W1), COLO4_37300 (A0A1R3G2E2), COLO4_34081 (A0A1R3GNN6), COLO4_32854 (A0A1R3GXP5), COLO4_31809 (A0A1R3H3M5), COLO4_29224 (A0A1R3HFQ7), COLO4_26920 (A0A1R3HTH4), COLO4_25167 (A0A1R3I4M1), COLO4_24802 (A0A1R3I6K8), COLO4_23540 (A0A1R3IG37), COLO4_23197 (A0A1R3IHV3), COLO4_23045 (A0A1R3IIJ6), COLO4_22243 (A0A1R3IN81), COLO4_21187 (A0A1R3IV13), COLO4_19269 (A0A1R3J609), COLO4_16784 (A0A1R3JFK2), COLO4_14019 (A0A1R3JTY1), COLO4_12892 (A0A1R3JZA5), COLO4_10901 (A0A1R3K6G4), COLO4_09878 (A0A1R3KAQ0), COLO4_09828 (A0A1R3KAT9), COLO4_09866 (A0A1R3KAW2), COLO4_07929 (A0A1R3KI51), COLO4_07419 (A0A1R3KJS6), COLO4_07080 (A0A1R3KL08), COLO4_05914 (A0A1R3KPN1), COLO4_05697 (A0A1R3KQ59), COLO4_05544 (A0A1R3KQN7), COLO4_03642 (A0A1R3KXP8), COLO4_03561 (A0A1R3KXY7), COLO4_00061 (A0A1R3L4P6)
